# Vancomycin resistance - Providencia hangzhouensis
KEGG pathway phag01502
Organism: Providencia hangzhouensis (Prokaryotes > Bacteria > Enterobacteria > Providencia)
Projected from a reference pathway through KEGG orthologs, so not all of it need apply to this organism.
Class: Human Diseases > Drug resistance: antimicrobial

Vancomycin (VCM) is a glycopeptide antibiotic agent that inhibits the synthesis of peptidolgycan in the production of bacterial cell walls. It is active in most Gram-positive bacteria and acts by binding to the D-Ala-D-Ala C-terminus of pentapeptide, thus blocking the addition of subunits to the peptidoglycan backbone. The resistance to VCM was first described among enterococci in the late 1980s in Europe. Subsequently, vancomycin-resistant enteococci (VRE) have been observed in many countries. The genes encoding resistance are carried on plasmids that can tranfer themselves from cell to cell and on tranponsons that can jump from plamids to the chromosome. Up to now, at least six resistance operon types are characterized, namely VanA, VanB, VanC, VanD, VanE and VanG. The VanA and VanB operons are detected on plasmids or in the chromosome, whereas the rest are found in the chromosome. In addition, Streptomyces, which is non-pathogenic, non-glycopeptide-producing actinomycete, also shows high-level resistance to VCM. In Streptomyces, novel genes (vanK and vanJ) are characterized with no counterparts found in the resistance clusters of pathogenic bacteria. The expression of vancomycin resistance pathway is induced by the VanS-VanR two component system, and D-Ala-D-Lac or D-Ala-D-Ser dipsipeptides are formed in place of D-Ala-D-Ala dipeptide. Thus, VCM cannot bind to pentadepsipeptide[D-Lac] or pentadepsipeptide[D-Ser]. The D-Ala-D-Lac variation shows high levels of resistance to VCM, especially in VanA type, wheras the D-Ala-D-Ser variation shows low levels of resistance. The modified pepidoglycan can interact with cross-linking enzymes (PBPs), thus cell wall is successfully formed.

Genes:
  PZ638_06120: D-alanine--D-alanine ligase [K01921; EC 6.3.2.4]
  ddlA (PZ638_10810): D-alanine--D-alanine ligase [K01921; EC 6.3.2.4]
  alr (PZ638_02555): alanine racemase [K01775; EC 5.1.1.1]
  alr (PZ638_10105): alanine racemase [K01775; EC 5.1.1.1]
  murF (PZ638_06090): UDP-N-acetylmuramoyl-tripeptide--D-alanyl-D-alanine ligase [K01929; EC 6.3.2.10]
  mraY (PZ638_06095): phospho-N-acetylmuramoyl-pentapeptide-transferase [K01000; EC 2.7.8.13]
  murG (PZ638_06110): undecaprenyldiphospho-muramoylpentapeptide beta-N-acetylglucosaminyltransferase [K02563; EC 2.4.1.227]
  PZ638_13045: VanW family protein [K18346]
